Lanosterol biosynthesis in Thinocorus orbignyianus

Class: Terpene metabolism. Proteins placed by automatic annotation (unreviewed entries).

Sub-pathway: lanosterol from farnesyl diphosphate
Step 1 of 3: squalene synthase (EC 2.5.1.21). Genes: Fdft1 (THIORB_R04137, A0A7L1XN92)
  2 (2E,6E)-farnesyl diphosphate + NADPH + H(+) = squalene + 2 diphosphate + NADP(+) [RHEA:32295]
  2 (2E,6E)-farnesyl diphosphate + NADH + H(+) = squalene + 2 diphosphate + NAD(+) [RHEA:32299]
  presqualene diphosphate + NADPH + H(+) = squalene + diphosphate + NADP(+) [RHEA:22232]
  presqualene diphosphate + NADH + H(+) = squalene + diphosphate + NAD(+) [RHEA:22228]
  2 (2E,6E)-farnesyl diphosphate = presqualene diphosphate + diphosphate [RHEA:22672]
Step 2 of 3: squalene monooxygenase (EC 1.14.14.17). Genes: Sqle (THIORB_R00724, A0A7L1XVQ2)
  squalene + reduced [NADPH--hemoprotein reductase] + O2 = (S)-2,3-epoxysqualene + oxidized [NADPH--hemoprotein reductase] + H2O + H(+) [RHEA:25282]
